Organism: Prasinoderma coloniale
Source: MapMan bin assignment (PLAZA 5.0)

Genes assigned to this bin (2):
- PRCOL_00006926
- PRCOL_00004744

MapMan bin: Solute transport > carrier-mediated transport > VIT family > metal cation transporter (VIT)
Identifier: 24.2.12.1
Parent bin: Solute transport > carrier-mediated transport > VIT family
